A KEGG organism pathway
Organism: Enterobacter intestinihominis (Prokaryotes > Bacteria > Enterobacteria > Enterobacter)
Genes are placed on KEGG's reference pathway by orthology. The organism may not use every step.
Only part of this genome's gene assignments is listed here.

Reaction sequence 1 (genes listed for only part of it)
1) L-Aspartate => 4-Phospho-L-aspartate. ATP + L-Aspartate <=> ADP + 4-Phospho-L-aspartate (R00480, EC 2.7.2.4). Catalysed by aspartate kinase: lysC (ACN6BD_01400); bifunctional aspartokinase / homoserine dehydrogenase 1: thrA (ACN6BD_03275).
2) 4-Phospho-L-aspartate => L-Aspartate 4-semialdehyde. L-Aspartate 4-semialdehyde + Orthophosphate + NADP+ <=> 4-Phospho-L-aspartate + NADPH + H+ (R02291, EC 1.2.1.11). Catalysed by aspartate-semialdehyde dehydrogenase: asd (ACN6BD_20955).
3) L-Aspartate 4-semialdehyde => (2S,4S)-4-Hydroxy-2,3,4,5-tetrahydrodipicolinate. Reaction R10147.
4) (2S,4S)-4-Hydroxy-2,3,4,5-tetrahydrodipicolinate => 2,3,4,5-Tetrahydrodipicolinate. 2,3,4,5-Tetrahydrodipicolinate + NAD+ + H2O <=> (2S,4S)-4-Hydroxy-2,3,4,5-tetrahydrodipicolinate + NADH + H+ (R04198, EC 1.17.1.8). Catalysed by 4-hydroxy-tetrahydrodipicolinate reductase: dapB (ACN6BD_03380). Alternatively: 2,3,4,5-Tetrahydrodipicolinate + NADP+ + H2O <=> (2S,4S)-4-Hydroxy-2,3,4,5-tetrahydrodipicolinate + NADPH + H+ (R04199, EC 1.17.1.8). Catalysed by 4-hydroxy-tetrahydrodipicolinate reductase: dapB.
5) 2,3,4,5-Tetrahydrodipicolinate => N-Succinyl-2-L-amino-6-oxoheptanedioate. Succinyl-CoA + 2,3,4,5-Tetrahydrodipicolinate + H2O <=> CoA + N-Succinyl-2-L-amino-6-oxoheptanedioate (R04365, EC 2.3.1.117). Catalysed by 2,3,4,5-tetrahydropyridine-2,6-dicarboxylate N-succinyltransferase: dapD (ACN6BD_03990).
6) N-Succinyl-2-L-amino-6-oxoheptanedioate <=> N-Succinyl-LL-2,6-diaminoheptanedioate. N-Succinyl-LL-2,6-diaminoheptanedioate + 2-Oxoglutarate <=> N-Succinyl-2-L-amino-6-oxoheptanedioate + L-Glutamate (R04475, EC 2.6.1.17). Catalysed by acetylornithine/N-succinyldiaminopimelate aminotransferase: argD (ACN6BD_20695).
7) N-Succinyl-LL-2,6-diaminoheptanedioate => LL-2,6-Diaminoheptanedioate. N-Succinyl-LL-2,6-diaminoheptanedioate + H2O <=> Succinate + LL-2,6-Diaminoheptanedioate (R02734, EC 3.5.1.18). Catalysed by succinyl-diaminopimelate desuccinylase: dapE (ACN6BD_15985).
8) LL-2,6-Diaminoheptanedioate <=> meso-2,6-Diaminoheptanedioate (R02735, EC 5.1.1.7). Catalysed by diaminopimelate epimerase: dapF (ACN6BD_00895).
9) meso-2,6-Diaminoheptanedioate => L-Lysine. Reaction R00451.

Further reactions
  UDP-N-acetylmuramoyl-L-alanyl-gamma-D-glutamyl-meso-2,6-diaminopimelate => UDP-N-acetylmuramoyl-L-alanyl-D-glutamyl-6-carboxy-L-lysyl-D-alanyl-D-alanine. ATP + UDP-N-acetylmuramoyl-L-alanyl-gamma-D-glutamyl-meso-2,6-diaminopimelate + D-Alanyl-D-alanine <=> ADP + Orthophosphate + UDP-N-acetylmuramoyl-L-alanyl-D-glutamyl-6-carboxy-L-lysyl-D-alanyl-D-alanine (R04617, EC 6.3.2.10). Catalysed by UDP-N-acetylmuramoyl-tripeptide--D-alanyl-D-alanine ligase: murF (ACN6BD_03600).
  L-Homoserine <=> L-Aspartate 4-semialdehyde. L-Homoserine + NAD+ <=> L-Aspartate 4-semialdehyde + NADH + H+ (R01773, EC 1.1.1.3). Catalysed by bifunctional aspartokinase / homoserine dehydrogenase 1: thrA.
  L-Homoserine <=> L-Aspartate 4-semialdehyde. L-Homoserine + NADP+ <=> L-Aspartate 4-semialdehyde + NADPH + H+ (R01775, EC 1.1.1.3). Catalysed by bifunctional aspartokinase / homoserine dehydrogenase 1: thrA.

The pathway described above: Lysine biosynthesis - Enterobacter intestinihominis
KEGG pathway eit00300
Class: Metabolism > Amino acid metabolism

Modules complete in this genome
  Lysine biosynthesis, succinyl-DAP pathway, aspartate => lysine (M00016)
